Organism: Tenacibaculum aiptasiae. Proteins placed by automatic annotation (unreviewed entries).

Sub-pathway: L-homocysteine from S-adenosyl-L-homocysteine
Step 1 of 1: adenosylhomocysteinase (EC 3.13.2.1). Genes: ahcY (F7018_16930, A0A7J5A709)
  S-adenosyl-L-homocysteine + H2O = L-homocysteine + adenosine [RHEA:21708]

Pathway: L-homocysteine biosynthesis (amino-acid biosynthesis) in Tenacibaculum aiptasiae.
